# Cellular respiration > pyruvate oxidation > mitochondrial pyruvate dehydrogenase complex > component E1 heterodimer

Organism: Calamus simplicifolius
Source: MapMan bin assignment (PLAZA 5.0)

Cellular respiration > pyruvate oxidation > mitochondrial pyruvate dehydrogenase complex > component E1 heterodimer > subunit alpha (5):
CALSI_Maker00018578, CALSI_Maker00021213, CALSI_Maker00026633, CALSI_Maker00037127, CALSI_Maker00049084

Cellular respiration > pyruvate oxidation > mitochondrial pyruvate dehydrogenase complex > component E1 heterodimer > subunit beta (3):
CALSI_Maker00010901, CALSI_Maker00027660, CALSI_Maker00030024

Identifier: 2.2.1.1
Parent bin: Cellular respiration > pyruvate oxidation > mitochondrial pyruvate dehydrogenase complex
Child terms with annotated genes: Cellular respiration > pyruvate oxidation > mitochondrial pyruvate dehydrogenase complex > component E1 heterodimer > subunit alpha (5); Cellular respiration > pyruvate oxidation > mitochondrial pyruvate dehydrogenase complex > component E1 heterodimer > subunit beta (3)
